Organism: Fragaria vesca
Source: MapMan bin assignment (PLAZA 5.0)

Genes assigned to this bin (3):
- FvH4_5g20740
- FvH4_7g20540
- FvH4_5g20730

MapMan bin: RNA processing > mRNA silencing > transacting siRNA pathway > regulatory protein (CLSY3/4)
Identifier: 16.9.1.2
Parent bin: RNA processing > mRNA silencing > transacting siRNA pathway
